Isopentenyl diphosphate biosynthesis via DXP pathway in Streptomyces cadmiisoli

Class: Isoprenoid biosynthesis. Proteins placed by automatic annotation (unreviewed entries).

Sub-pathway: isopentenyl diphosphate from 1-deoxy-D-xylulose 5-phosphate
Step 1 of 6: 1-deoxy-D-xylulose-5-phosphate reductoisomerase (EC 1.1.1.267). Genes: dxr (DN051_11965, A0A2Z4IWY7)
  2-C-methyl-D-erythritol 4-phosphate + NADP(+) = 1-deoxy-D-xylulose 5-phosphate + NADPH + H(+) [RHEA:13717]
Step 2 of 6: 2-C-methyl-D-erythritol 4-phosphate cytidylyltransferase (EC 2.7.7.60). Genes: ispD (DN051_21490, A0A2Z4J152), ispD (DN051_25530, A0A2Z4J3P1)
  2-C-methyl-D-erythritol 4-phosphate + CTP + H(+) = 4-CDP-2-C-methyl-D-erythritol + diphosphate [RHEA:13429]
Step 3 of 6: 4-(cytidine 5'-diphospho)-2-C-methyl-D-erythritol kinase (EC 2.7.1.148). Genes: ispE (DN051_22840, A0A2Z4J1U1)
  4-CDP-2-C-methyl-D-erythritol + ATP = 4-CDP-2-C-methyl-D-erythritol 2-phosphate + ADP + H(+) [RHEA:18437]
Step 4 of 6: 2-C-methyl-D-erythritol 2,4-cyclodiphosphate synthase (EC 4.6.1.12). Genes: ispF (DN051_21495, A0A2Z4J211)
  4-CDP-2-C-methyl-D-erythritol 2-phosphate = 2-C-methyl-D-erythritol 2,4-cyclic diphosphate + CMP [RHEA:23864]
Step 5 of 6: (E)-4-hydroxy-3-methylbut-2-enyl-diphosphate synthase (flavodoxin) (EC 1.17.7.3). Genes: ispG (DN051_08495, A0A2Z4IVR9), ispG (DN051_11955, A0A2Z4IYF8)
  (2E)-4-hydroxy-3-methylbut-2-enyl diphosphate + oxidized [flavodoxin] + H2O + 2 H(+) = 2-C-methyl-D-erythritol 2,4-cyclic diphosphate + reduced [flavodoxin] [RHEA:43604]
Step 6 of 6: 4-hydroxy-3-methylbut-2-enyl diphosphate reductase (EC 1.17.7.4). Genes: ispH (DN051_14975, A0A2Z4IYD4)
  dimethylallyl diphosphate + 2 oxidized [2Fe-2S]-[ferredoxin] + H2O = (2E)-4-hydroxy-3-methylbut-2-enyl diphosphate + 2 reduced [2Fe-2S]-[ferredoxin] + 2 H(+) [RHEA:24825]
  isopentenyl diphosphate + 2 oxidized [2Fe-2S]-[ferredoxin] + H2O = (2E)-4-hydroxy-3-methylbut-2-enyl diphosphate + 2 reduced [2Fe-2S]-[ferredoxin] + 2 H(+) [RHEA:24488]
